Organism: Mus musculus (translated from human by orthology)

Regulation collected from pathway and interaction resources:
1. Ltc4s (Leukotriene C4 synthase) activates [this gene product] [SignaLink3; PMID 15546612, 23331499]
2. Maml1 (Mastermind-like protein 1) activates [this gene product] [HPRD, SIGNOR; PMID 15546612]
3. Signalling regulators without a cited paper, each inhibits [this gene product]: Gtf2h1 [Wang]
4. Signalling regulators without a cited paper, each activates [this gene product]: Smurf1, Trim25 [Wang]
5. Binding partners, no direction known: [this gene product] [HINT, NetPath; PMID 15328539, 22379099, 17000779]; Med1 [HINT, NetPath; PMID 18418385, 20098423, 26496610, 29568061, 32707033, 33961781, 17000779]; Med10 [HINT, SPIKE; PMID 15175163, 26496610, 29568061, 33961781, 17145710]; Med23 [HINT, NetPath; PMID 20098423, 29568061, 32707033, 33961781, 17000779]

Target: Cdk8
Identifier: Q8R3L8
Protein name: Cyclin-dependent kinase 8